A KEGG organism pathway
Organism: Cottoperca gobio (Eukaryotes > Animals > Fishes > other Teleostei)
Derived from the reference map by orthology, which does not show that the pathway is active here.

Interactions and regulation (reference wiring, genes placed by orthology)
  Key: -> activation, -| inhibition, => induced expression, =| repressed expression, --- binding, -+- dissociation, ..> indirect effect, -/- lost interaction, ... state change.
  casp3a/115014922 [CASP3] -> xkr9
  casp3a/115014922 [CASP3] -| atp8a1 group (atp8a1, atp8a2, atp11b, atp11c, atp11a, 115026734 [ATP11])
  xkr9 --- bsg
  xkr9 ... Phosphatidylserine
  Phosphatidylserine --- mfge8b/115027488 [MFGE8]; gas6; pros1; adgrb1a/115015807 [ADGRB1]; stab1/stab2
  gas6 --- mertka; axl; tyro3
  mertka -> mapk3/mapk1 (indirect effect)
  mapk3/mapk1 => ptgs2b; atp2a1 group (atp2a1, atp2a2b, atp2a3, atp2a1l, 115014040 [ATP2A], 115018197 [ATP2A]) (indirect effect)
  ptgs2b -> Prostaglandin E2 (indirect effect)
  Prostaglandin E2 -> 115016415 [PTGER4]
  115016415 [PTGER4] -> creb1b/115018165 [CREB1] (indirect effect)
  creb1b/115018165 [CREB1] => 115017895 [TGFB1]
  atp2a1 group -| camk2b1 group (camk2b1, camk2d2, camk2b2, camk2a, camk2g2, camk2d1, camk2g1) (indirect effect)
  camk2b1 group phosphorylates mapk14b group (mapk14b, mapk12a, mapk14a, mapk13, mapk12b, mapk11)
  mapk14b group phosphorylates 115007960 [MAPKAPK2]/115011375 [MAPKAPK2]
  115007960 [MAPKAPK2]/115011375 [MAPKAPK2] ... alox5a (phosphorylation)
  axl --- elmo1
  elmo1 --- dock1
  dock1 -> rac1/115011622 [RAC1]
  rac1/115011622 [RAC1] -> abca1b/abca7/115014543 [ABCA1]
  tyro3 --- elmo1
  pros1 --- mertka; tyro3
  adgrb1a/115015807 [ADGRB1] --- elmo1
  stab1/stab2 --- 115011270 [GULP1]/115026747 [GULP1]
  115011270 [GULP1]/115026747 [GULP1] -> rac1/115011622 [RAC1]
  atp8a1 group ... Phosphatidylserine
  ATP --- p2ry2.1/p2ry6/p2ry12
  UTP --- p2ry2.1/p2ry6/p2ry12
  thbs1b/thbs1a --- cd36
  cd36 -> map2k1/map2k2a/map2k2b (indirect effect)
  map2k1/map2k2a/map2k2b phosphorylates mapk3/mapk1
  ano6 group (ano6, ano3, ano4, ano5a, ano5b, ano11, ano9, 115017726 [ANO7], 115028476 [ANO9]) ... Phosphatidylserine
  calr/calr3b --- 115007701 [LRP1]/115010607 [LRP1]; c1qb/c1qc/115005887 [C1QB]
  c1qb/c1qc/115005887 [C1QB] --- 115007701 [LRP1]/115010607 [LRP1]; scarf1
  115007701 [LRP1]/115010607 [LRP1] --- 115011270 [GULP1]/115026747 [GULP1]
  scarf1 --- 115011270 [GULP1]/115026747 [GULP1]
  pecam1b/pecam1a --- pecam1b/pecam1a
  pecam1b/pecam1a -> ptpn6
  itgb3a/itgb5/115024258 [ITGB3] --- ptk2aa/ptk2ab
  ptk2aa/ptk2ab phosphorylates bcar1
  bcar1 --- crkl/crk/115019204 [CRK]
  crkl/crk/115019204 [CRK] -> dock1 (binding/association)
  adam17a group (adam17a, adam10a, adam9a, adam9b, 115007325 [ADAM10], 115009702 [ADAM10]) -| mertka
  megf11/megf10/115006445 [MEGF10_11] --- c1qb/c1qc/115005887 [C1QB]; 115011270 [GULP1]/115026747 [GULP1]
  115020989 [SIRPA_B1_G] -> ptpn6; ptpn11b/ptpn11a; pecam1b/pecam1a
  rab5aa group (rab5aa, rab5ab, rab5b, rab5c, 115024996 [RAB5C]) --- tgfbrap1 group (tgfbrap1, vps11, vps16, vps18, vps33a, 115027472 [VPS3])
  S-Adenosyl-L-methionine -> dnmt3ab/115004001 [DNMT3]
  dnmt3ab/115004001 [DNMT3] -| dusp16 group (dusp16, dusp8a, dusp7, dusp2, dusp5, dusp4, 115012343 [DUSP2S]) (indirect effect)
  dusp16 group -| mapk3/mapk1
  NAD+ -> sirt1
  sirt1 -> pbx1/pbx1a
  pbx1/pbx1a => il10
  slc66a1/slc66a1l ... L-Arginine
  vps11 group (vps11, vps16, vps18, vps33a, vps39, vps41) --- rab7a/115008553 [RAB7A]/115008730 [RAB7A]
  nfatc2b group (nfatc2b, nfatc1, nfatc3a, nfatc4, 115021892 [NFATC1], 115009569 [NFATC3]) => hif1al/hif1aa/arnt
  hif1al/hif1aa/arnt => epoa
  epoa --- epor
  epor -> jak2b/115017096 [JAK2]
  jak2b/115017096 [JAK2] phosphorylates mapk3/mapk1
  nr1h3 => abca1b/abca7/115014543 [ABCA1]; 115017895 [TGFB1]
  pla2g15 -> ppardb/pparg
  pparg --- rxraa/115021592 [RXRA]
  pparg => mertka; gas6; mfge8b/115027488 [MFGE8]; cd36

Genes
  uqcrfs1 (115006421): cytochrome b-c1 complex subunit Rieske, mitochondrial-like [K00411; EC 7.1.1.8]
  115009480: cytochrome b-c1 complex subunit Rieske, mitochondrial-like [K00411; EC 7.1.1.8]
  alox5a (115020076): arachidonate 5-lipoxygenase [K00461; EC 1.13.11.34]
  115017511: caspase-1-like [K01370; EC 3.4.22.36]
  arg1 (115005212): arginase-1-like [K01476; EC 3.5.3.1]
  arg2 (115027491): arginase-2, mitochondrial [K01476; EC 3.5.3.1]
  115011851: ornithine decarboxylase-like [K01581; EC 4.1.1.17]
  odc1 (115027615): ornithine decarboxylase [K01581; EC 4.1.1.17]
  casp3a (115010976): caspase-3 [K02187; EC 3.4.22.56]
  115014922: caspase-3-like [K02187; EC 3.4.22.56]
  panx1 (115012315): pannexin-1 [K03443]
  115018294: pannexin-1-like isoform X1 [K03443]
  pros1 (115006402): protein S [K03908]
  115005887: complement C1q subcomponent subunit B-like [K03987]
  c1qb (115008369): complement C1q subcomponent subunit B-like [K03987]
  c1qc (115008357): LOW QUALITY PROTEIN: complement C1q subcomponent subunit C-like [K03988]
  115016415: LOW QUALITY PROTEIN: prostaglandin E2 receptor EP4 subtype-like [K04261]
  p2ry2.1 (115017984): P2Y purinoceptor 2 [K04269]
  p2ry6 (115017989): P2Y purinoceptor 6 [K04272]
  p2ry12 (115017969): P2Y purinoceptor 12 [K04298]
  map2k1 (115009830): dual specificity mitogen-activated protein kinase kinase 1 [K04368; EC 2.7.12.2]
  map2k2a (115007241): dual specificity mitogen-activated protein kinase kinase 2 isoform X1 [K04369; EC 2.7.12.2]
  map2k2b (115022522): dual specificity mitogen-activated protein kinase kinase 2-like [K04369; EC 2.7.12.2]
  mapk3 (115012254): mitogen-activated protein kinase 1-like [K04371; EC 2.7.11.24]
  mapk1 (115013460): mitogen-activated protein kinase 1 isoform X1 [K04371; EC 2.7.11.24]
  115011622: ras-related C3 botulinum toxin substrate 1 [K04392]
  rac1 (115024458): ras-related C3 botulinum toxin substrate 1 [K04392]
  115016952: LOW QUALITY PROTEIN: caspase-3-like [K04397; EC 3.4.22.60]
  casp7 (115024673): caspase-7 [K04397; EC 3.4.22.60]
  crkl (115016623): crk-like protein [K04438]
  crk (115017907): C-crk adapter molecule crk [K04438]
  115019204: C-crk adapter molecule crk [K04438]
  mapk14b (115007966): mitogen-activated protein kinase 14A isoform X1 [K04441; EC 2.7.11.24]
  mapk12a (115010037): mitogen-activated protein kinase 12-like isoform X1 [K04441; EC 2.7.11.24]
  mapk14a (115010507): mitogen-activated protein kinase 14A-like isoform X1 [K04441; EC 2.7.11.24]
  mapk13 (115011084): mitogen-activated protein kinase 13-like [K04441; EC 2.7.11.24]
  mapk12b (115028334): mitogen-activated protein kinase 12-like [K04441; EC 2.7.11.24]
  mapk11 (115028365): mitogen-activated protein kinase 11-like isoform X1 [K04441; EC 2.7.11.24]
  115007960: MAP kinase-activated protein kinase 2 [K04443; EC 2.7.11.1]
  115011375: MAP kinase-activated protein kinase 2-like isoform X1 [K04443; EC 2.7.11.1]
  nfatc1 (115016101): nuclear factor of activated T-cells, cytoplasmic 1-like isoform X1 [K04446]
  115021892: LOW QUALITY PROTEIN: nuclear factor of activated T-cells, cytoplasmic 1-like [K04446]
  jak2b (115013079): LOW QUALITY PROTEIN: tyrosine-protein kinase JAK2-like [K04447; EC 2.7.10.2]
  115017096: LOW QUALITY PROTEIN: tyrosine-protein kinase JAK2-like [K04447; EC 2.7.10.2]
  dusp16 (115005397): dual specificity protein phosphatase 16 [K04459; EC 3.1.3.16, 3.1.3.48]
  dusp8a (115009546): dual specificity protein phosphatase 8 isoform X1 [K04459; EC 3.1.3.16, 3.1.3.48]
  dusp7 (115011370): dual specificity protein phosphatase 7 [K04459; EC 3.1.3.16, 3.1.3.48]
  115012343: probable dual specificity protein phosphatase DDB_G0281963 [K04459; EC 3.1.3.16, 3.1.3.48]
  dusp2 (115014136): dual specificity protein phosphatase 2-like [K04459; EC 3.1.3.16, 3.1.3.48]
  dusp5 (115014681): dual specificity protein phosphatase 5 [K04459; EC 3.1.3.16, 3.1.3.48]
  dusp4 (115016445): dual specificity protein phosphatase 4-like [K04459; EC 3.1.3.16, 3.1.3.48]
  ppardb (115010510): peroxisome proliferator-activated receptor delta [K04504]
  camk2b1 (115013283): calcium/calmodulin-dependent protein kinase type II delta chain isoform X1 [K04515; EC 2.7.11.17]
  camk2d2 (115015909): calcium/calmodulin-dependent protein kinase type II delta 2 chain isoform X1 [K04515; EC 2.7.11.17]
  camk2b2 (115016476): calcium/calmodulin-dependent protein kinase type II subunit beta-like isoform X1 [K04515; EC 2.7.11.17]
  camk2a (115019424): calcium/calmodulin-dependent protein kinase type II subunit alpha isoform X1 [K04515; EC 2.7.11.17]
  camk2g2 (115019704): calcium/calmodulin-dependent protein kinase type II subunit gamma-like isoform X1 [K04515; EC 2.7.11.17]
  camk2d1 (115023830): calcium/calmodulin-dependent protein kinase type II subunit delta isoform X1 [K04515; EC 2.7.11.17]
  camk2g1 (115024493): calcium/calmodulin-dependent protein kinase type II subunit gamma isoform X1 [K04515; EC 2.7.11.17]
  115007701: LOW QUALITY PROTEIN: low-density lipoprotein receptor-related protein 1-like [K04550]
  115010607: low-density lipoprotein receptor-related protein 1-like isoform X1 [K04550]
  115015807: adhesion G protein-coupled receptor B1-like isoform X1 [K04596]
  adgrb1a (115020906): adhesion G protein-coupled receptor B1 isoform X1 [K04596]
  sphk1 (115010639): LOW QUALITY PROTEIN: sphingosine kinase 1 [K04718; EC 2.7.1.91]
  sphk1 (115011987): sphingosine kinase 1-like [K04718; EC 2.7.1.91]
  sphk2 (115021875): sphingosine kinase 2-like [K04718; EC 2.7.1.91]
  epor (115012194): erythropoietin receptor [K05079]
  axl (115017566): tyrosine-protein kinase receptor UFO [K05115; EC 2.7.10.1]
  tyro3 (115027328): tyrosine-protein kinase receptor TYRO3 [K05116; EC 2.7.10.1]
  mertka (115020375): tyrosine-protein kinase Mer-like [K05117; EC 2.7.10.1]
  epoa (115023853): erythropoietin isoform X1 [K05437]
  il10 (115007961): interleukin-10 [K05443]
  gas6 (115028062): growth arrest-specific protein 6 [K05464]
  abca1b (115005428): ATP-binding cassette sub-family A member 1-like isoform X1 [K05641]
  abca7 (115006861): LOW QUALITY PROTEIN: ATP-binding cassette sub-family A member 1-like [K05641]
  115014543: ATP-binding cassette sub-family A member 1-like [K05641]
  ptpn6 (115021685): tyrosine-protein phosphatase non-receptor type 6 [K05697; EC 3.1.3.48]
  ptk2aa (115015974): focal adhesion kinase 1-like isoform X1 [K05725; EC 2.7.10.2]
  ptk2ab (115021192): focal adhesion kinase 1 isoform X1 [K05725; EC 2.7.10.2]
  bcar1 (115009962): breast cancer anti-estrogen resistance 1 [K05726]
  atp2a1 (115012047): LOW QUALITY PROTEIN: sarcoplasmic/endoplasmic reticulum calcium ATPase 1-like [K05853; EC 7.2.2.10]
  115014040: sarcoplasmic/endoplasmic reticulum calcium ATPase 2-like [K05853; EC 7.2.2.10]
  atp2a2b (115016412): sarcoplasmic/endoplasmic reticulum calcium ATPase 2 [K05853; EC 7.2.2.10]
  115018197: sarcoplasmic/endoplasmic reticulum calcium ATPase 2-like [K05853; EC 7.2.2.10]
  atp2a3 (115019270): sarcoplasmic/endoplasmic reticulum calcium ATPase 3 [K05853; EC 7.2.2.10]
  atp2a1l (115024282): sarcoplasmic/endoplasmic reticulum calcium ATPase 1 isoform X1 [K05853; EC 7.2.2.10]
  115018165: cyclic AMP-responsive element-binding protein 1-like isoform X1 [K05870]
  creb1b (115026358): cyclic AMP-responsive element-binding protein 1 isoform X1 [K05870]
  adam17a (115027586): disintegrin and metalloproteinase domain-containing protein 17 isoform X1 [K06059; EC 3.4.24.86]
  pla2g15 (115010299): group XV phospholipase A2 [K06129; EC 3.1.1.5]
  cd36 (115028387): platelet glycoprotein 4 [K06259]
  pecam1b (115011396): platelet endothelial cell adhesion molecule-like isoform X1 [K06471]
  pecam1a (115012602): platelet endothelial cell adhesion molecule-like isoform X1 [K06471]
  itgb3a (115012144): integrin beta-3-like [K06493]
  115024258: LOW QUALITY PROTEIN: integrin beta-3-like [K06493]
  bsg (115006809): basigin isoform X1 [K06535]
  115020989: signal-regulatory protein alpha/beta1/gamma [K06551]
  itgb5 (115026115): integrin beta-5 [K06588]
  115007325: disintegrin and metalloproteinase domain-containing protein 10-like [K06704; EC 3.4.24.81]
  115009702: disintegrin and metalloproteinase domain-containing protein 10-like isoform X1 [K06704; EC 3.4.24.81]
  adam10a (115025305): disintegrin and metalloproteinase domain-containing protein 10 [K06704; EC 3.4.24.81]
  adam9a (115013137): disintegrin and metalloproteinase domain-containing protein 9 [K06834; EC 3.4.24.-]
  adam9b (115024478): disintegrin and metalloproteinase domain-containing protein 9 [K06834; EC 3.4.24.-]
  ptpn11b (115010746): tyrosine-protein phosphatase non-receptor type 11-like isoform X1 [K07293; EC 3.1.3.48]
  ptpn11a (115016662): tyrosine-protein phosphatase non-receptor type 11 isoform X1 [K07293; EC 3.1.3.48]
  115005111: solute carrier family 2, facilitated glucose transporter member 1-like isoform X1 [K07299]
  slc2a1b (115008905): LOW QUALITY PROTEIN: solute carrier family 2, facilitated glucose transporter member 1-like [K07299]
  slc2a1c (115027682): solute carrier family 2, facilitated glucose transporter member 1-like [K07299]
  115013069: ras-related protein Rab-14-like [K07881]
  rab14l (115016838): ras-related protein Rab-14 [K07881]
  rab5aa (115016257): ras-related protein Rab-5A [K07887]
  rab5ab (115021364): ras-related protein Rab-5A [K07887]
  rab5b (115026716): ras-related protein Rab-5B-like [K07888]
  rab5c (115011997): ras-related protein Rab-5C [K07889]
  115024996: ras-related protein Rab-5C-like [K07889]
  rab7a (115007835): ras-related protein rab7 [K07897; EC 3.6.5.2]
  115008553: ras-related protein rab7-like [K07897; EC 3.6.5.2]
  115008730: ras-related protein rab7-like isoform X1 [K07897; EC 3.6.5.2]
  115026431: ras-related protein Rab-17-like isoform X1 [K07909]
  calr (115007043): calreticulin-like [K08057]
  calr3b (115022065): LOW QUALITY PROTEIN: calreticulin-like [K08057]
  slc16a1a (115008407): monocarboxylate transporter 1-like [K08179]
  115010545: monocarboxylate transporter 1-like [K08179]
  hif1al (115017598): hypoxia-inducible factor 1-alpha-like [K08268]
  hif1aa (115027098): hypoxia-inducible factor 1-alpha isoform X1 [K08268]
  rxraa (115016404): LOW QUALITY PROTEIN: retinoic acid receptor RXR-alpha-A-like [K08524]
  115021592: retinoic acid receptor RXR-beta-A-like isoform X1 [K08524]
  pparg (115008299): peroxisome proliferator-activated receptor gamma [K08530]
  nr1h3 (115025058): oxysterols receptor LXR-alpha [K08536]
  cpt1b (115009295): carnitine O-palmitoyltransferase 1, liver isoform-like [K08765; EC 2.3.1.21]
  cpt1ab (115009487): carnitine O-palmitoyltransferase 1, liver isoform-like isoform X1 [K08765; EC 2.3.1.21]
  cpt1a2b (115011933): carnitine O-palmitoyltransferase 1, liver isoform-like [K08765; EC 2.3.1.21]
  115024518: carnitine O-palmitoyltransferase 1, liver isoform-like isoform X1 [K08765; EC 2.3.1.21]
  arnt (115021084): aryl hydrocarbon receptor nuclear translocator-like isoform X1 [K09097]
  pbx1 (115006882): pre-B-cell leukemia transcription factor 1 isoform X1 [K09355]
  pbx1a (115021984): pre-B-cell leukemia transcription factor 1 isoform X1 [K09355]
  ch25hl1.2 (115009395): LOW QUALITY PROTEIN: cholesterol 25-hydroxylase-like protein 1, member 2 [K10223; EC 1.14.99.38]
  ch25hl1.1 (115010316): cholesterol 25-hydroxylase-like protein 1, member 1 [K10223; EC 1.14.99.38]
  ch25hl3 (115014068): cholesterol 25-hydroxylase-like [K10223; EC 1.14.99.38]
  ch25hl2 (115017024): cholesterol 25-hydroxylase [K10223; EC 1.14.99.38]
  sirt1 (115019999): NAD-dependent protein deacetylase sirtuin-1 [K11411; EC 2.3.1.286]
  ptgs2b (115006753): prostaglandin G/H synthase 2 [K11987; EC 1.14.99.1]
  elmo1 (115015434): engulfment and cell motility protein 1 [K12366]
  sgk1 (115003513): serine/threonine-protein kinase Sgk1 isoform X1 [K13302; EC 2.7.11.1]
  115015956: serine/threonine-protein kinase Sgk1-like [K13302; EC 2.7.11.1]
  sgk2b (115021740): serine/threonine-protein kinase Sgk1-like [K13302; EC 2.7.11.1]
  115017895: LOW QUALITY PROTEIN: transforming growth factor beta-1 proprotein-like [K13375]
  dock1 (115024368): dedicator of cytokinesis protein 1 isoform X1 [K13708]
  atp8a1 (115014542): phospholipid-transporting ATPase IA isoform X1 [K14802; EC 7.6.2.1]
  atp8a2 (115025761): phospholipid-transporting ATPase IB [K14802; EC 7.6.2.1]
  thbs1b (115003467): LOW QUALITY PROTEIN: thrombospondin-1-like [K16857]
  thbs1a (115027426): LOW QUALITY PROTEIN: thrombospondin-1 [K16857]
  mfge8b (115009690): lactadherin-like isoform X1 [K17253]
  115027488: EGF-like repeat and discoidin I-like domain-containing protein 3 [K17253]
  nfatc2b (115007734): nuclear factor of activated T-cells, cytoplasmic 2-like [K17332]
  nfatc3a (115004653): nuclear factor of activated T-cells, cytoplasmic 3 isoform X1 [K17333]
  115009569: LOW QUALITY PROTEIN: nuclear factor of activated T-cells, cytoplasmic 3-like [K17333]
  nfatc4 (115022507): nuclear factor of activated T-cells, cytoplasmic 4 [K17334]
  115004001: LOW QUALITY PROTEIN: DNA (cytosine-5)-methyltransferase 3A-like [K17398; EC 2.1.1.37]
  dnmt3ab (115027233): LOW QUALITY PROTEIN: DNA (cytosine-5)-methyltransferase 3A-like [K17398; EC 2.1.1.37]
  stab2 (115004780): stabilin-2 [K19013]
  stab1 (115007773): stabilin-1-like [K19020]
  ano5a (115009654): anoctamin-5 [K19480]
  ano5b (115024251): anoctamin-5 [K19480]
  ano3 (115009653): anoctamin-3 [K19498]
  ano4 (115028297): anoctamin-4 [K19499]
  ano6 (115028546): anoctamin-6 [K19500]
  ano11 (115011409): anoctamin-7 [K19501]
  115017726: anoctamin-7 [K19501]
  ano9 (115009657): anoctamin-9 [K19503]
  115028476: anoctamin-9 [K19503]
  tgfbrap1 (115024646): transforming growth factor-beta receptor-associated protein 1 [K20177]
  115027472: LOW QUALITY PROTEIN: transforming growth factor-beta receptor-associated protein 1-like [K20177]
  vps11 (115018510): LOW QUALITY PROTEIN: vacuolar protein sorting-associated protein 11 homolog [K20179]
  vps16 (115005361): vacuolar protein sorting-associated protein 16 homolog [K20180]
  vps18 (115003754): vacuolar protein sorting-associated protein 18 homolog [K20181]
  vps33a (115013130): vacuolar protein sorting-associated protein 33A [K20182]
  vps39 (115027678): vam6/Vps39-like protein [K20183]
  vps41 (115025441): vacuolar protein sorting-associated protein 41 homolog isoform X1 [K20184]
  115011270: PTB domain-containing engulfment adapter protein 1-like [K23285]
  115026747: LOW QUALITY PROTEIN: PTB domain-containing engulfment adapter protein 1-like [K23285]
  slc66a1 (115011466): lysosomal amino acid transporter 1 homolog isoform X1 [K23678]
  slc66a1l (115017549): LOW QUALITY PROTEIN: putative uncharacterized protein PQLC2L [K23678]
  115006445: multiple epidermal growth factor-like domains protein 11 isoform X1 [K24068]
  megf11 (115009400): LOW QUALITY PROTEIN: multiple epidermal growth factor-like domains protein 11 [K24068]
  megf10 (115016506): multiple epidermal growth factor-like domains protein 10 [K24068]
  scarf1 (115018087): scavenger receptor class F member 1 [K24318]
  xkr9 (115025663): XK-related protein 9 [K26814]
  atp11b (115007305): probable phospholipid-transporting ATPase IF [K26934; EC 7.6.2.1]
  atp11c (115014924): phospholipid-transporting ATPase IG isoform X1 [K26934; EC 7.6.2.1]
  atp11a (115020766): LOW QUALITY PROTEIN: probable phospholipid-transporting ATPase IH [K26934; EC 7.6.2.1]
  115026734: probable phospholipid-transporting ATPase IH isoform X1 [K26934; EC 7.6.2.1]

This pathway is Efferocytosis - Cottoperca gobio.
KEGG pathway cgob04148
Class: Cellular Processes > Transport and catabolism
